Glycine biosynthesis in Swingsia samuiensis

Class: Amino-acid biosynthesis. Proteins placed by automatic annotation (unreviewed entries).

Sub-pathway: glycine from L-serine
Step 1 of 1: glycine hydroxymethyltransferase (EC 2.1.2.1). Genes: glyA (E3D00_09920, A0A4Y6UN97)
  (6R)-5,10-methylene-5,6,7,8-tetrahydrofolate + glycine + H2O = (6S)-5,6,7,8-tetrahydrofolate + L-serine [RHEA:15481]
